fatty acid biosynthesis initiation I

Organism: Zea mays HP301
Source: MaizeGDB_E2P2_HP301 E2P2 pathway table (computationally predicted pathway/genome database)

Steps:
1. acetyl-CoA + a [carboxyl-carrier protein dimer]-N6-carboxybiotinyl-L-lysine => malonyl-CoA + a [biotin carboxyl-carrier-protein dimer]-N6-biotinyl-L-lysine (EC 2.1.3.15; RXN0-5055)
   no enzyme is linked to this step in the database
2. malonyl-CoA + a soluble [acyl-carrier protein] => coenzyme A + a malonyl-[acp] (EC 2.3.1.39; MALONYL-COA-ACP-TRANSACYL-RXN)
   no enzyme is linked to this step in the database
3. acetyl-CoA + a malonyl-[acp] + H+ => an acetoacetyl-[acp] + coenzyme A + CO2 (EC 2.3.1.180; 2.3.1.180-RXN)
   enzyme: beta-ketoacyl-[acyl-carrier-protein] synthase III, encoded by Zm00027ab069150, Zm00027ab087230, Zm00027ab087240, Zm00027ab277220, Zm00027ab412710, Zm00027ab438470

Genes (6): Zm00027ab069150, Zm00027ab087230, Zm00027ab087240, Zm00027ab277220, Zm00027ab412710, Zm00027ab438470

Identifier: PWY-4381
Synonyms: de novo fatty acid biosynthesis, initial reactions; fatty acid biosynthesis initiation (bacteria and plants)
Pathway class: Fatty Acid Biosynthesis Initiation
Linked pathways: an acetoacetyl-[acp] -> palmitate biosynthesis II (bacteria and plants) -> fatty acid elongation -- saturated; acetyl-CoA -> pyruvate decarboxylation to acetyl CoA
Evidence in the reference record: experimental

Summary (from the reference record of this pathway):
Plant fatty acids are synthesized mainly in leaf mesophyll cells, seeds, and oil-accumulating fruits. The process occurs mainly in plastids, although mitochondria are also capable of synthesizing fatty acids [PMID 14660674]. The initial condensation of an acetyl group and a malonyl group to give rise to acetoacetyl-ACP is carried out by the condensing enzyme β-ketoacyl-[acp] synthase III. This plant enzyme specifically uses a malonyl-[acp] and acetyl-CoA. There is no evidence for the existence of a other enzymes capable of using acetyl-ACP, as seen in bacteria (see superpathway of fatty acid biosynthesis initiation) [PMID 12624762]. acetyl-CoA carboxylase complex is the controlling point for the flux of carbon into lipids. It is a biotin-containing multi-enzyme complex with two activities, biotin carboxylase and carboxyl transferase, catalyzing two half reactions condensing HCO3- with acetyl-CoA to yield malonyl-CoA: 1) a [biotin carboxyl-carrier-protein dimer]-N6-biotinyl-L-lysine + hydrogen carbonate + ATP => phosphate + a [carboxyl-carrier protein dimer]-N6-carboxybiotinyl-L-lysine + ADP + H+ (biotin carboxylase) 2) acetyl-CoA + a [carboxyl-carrier protein dimer]-N6-carboxybiotinyl-L-lysine => malonyl-CoA + a [biotin carboxyl-carrier-protein dimer]-N6-biotinyl-L-lysine (carboxyl transferase) Plants generally have two isoforms of acetyl-CoA carboxylase, the heteromeric form and the homomeric form. The heteromeric form (seen here) is plastid-localized and is involved in fatty acid biosynthesis. The homomeric form is cytosolic and is involved in very-long-chain fatty acid biosynthesis and synthesis of flavonoids.
